DNA replication in Azohydromonas caseinilytica

Class: Genetic information processing. Proteins placed by automatic annotation (unreviewed entries).

Member: ribonucleoside-diphosphate reductase (EC 1.17.4.1). Genes: HHL10_09310 (A0A848F8R8), HHL10_09305 (A0A848F8Z6)
  a 2'-deoxyribonucleoside 5'-diphosphate + [thioredoxin]-disulfide + H2O = a ribonucleoside 5'-diphosphate + [thioredoxin]-dithiol [RHEA:23252]
